# ABC transporters - Crocodylus porosus (Australian saltwater crocodile)
KEGG pathway cpoo02010
Organism: Crocodylus porosus (Australian saltwater crocodile) (Eukaryotes > Animals > Reptiles > Crocodylia)
Derived from the reference map by orthology, which does not show that the pathway is active here.
Class: Environmental Information Processing > Membrane transport

The ATP-binding cassette (ABC) transporters form one of the largest known protein families, and are widespread in bacteria, archaea, and eukaryotes. They couple ATP hydrolysis to active transport of a wide variety of substrates such as ions, sugars, lipids, sterols, peptides, proteins, and drugs. The structure of a prokaryotic ABC transporter usually consists of three components; typically two integral membrane proteins each having six transmembrane segments, two peripheral proteins that bind and hydrolyze ATP, and a periplasmic (or lipoprotein) substrate-binding protein. Many of the genes for the three components form operons as in fact observed in many bacterial and archaeal genomes. On the other hand, in a typical eukaryotic ABC transporter, the membrane spanning protein and the ATP-binding protein are fused, forming a multi-domain protein with the membrane-spanning domain (MSD) and the nucleotide-binding domain (NBD).

[Genes]
- ABCA1 (109323437): ATP-binding cassette sub-family A member 1 [K05641]
- ABCA7 (109312396): ATP-binding cassette sub-family A member 7 [K05641]
- ABCA2 (109314102): ATP-binding cassette sub-family A member 2 [K05642]
- ABCA3 (109313409): ATP-binding cassette sub-family A member 3 [K05643]
- ABCA4 (109307275): retinal-specific ATP-binding cassette transporter [K05644]
- ABCA12 (109323112): ATP-binding cassette sub-family A member 12 [K05646]
- ABCA13 (109311697): LOW QUALITY PROTEIN: ATP-binding cassette sub-family A member 13 [K05647]
- ABCA5 (109314942): ATP-binding cassette sub-family A member 5 [K05648]
- 109314944: ATP-binding cassette sub-family A member 10-like [K05651]
- 109314945: ATP-binding cassette sub-family A member 10-like [K05651]
- ABCB9 (109312697): ATP-binding cassette sub-family B member 9 isoform X1 [K05656]
- ABCB10 (109319997): ATP-binding cassette sub-family B member 10, mitochondrial [K05657]
- 109308449: phosphatidylcholine translocator ABCB4-like [K05659; EC 7.6.2.2]
- 109308457: multidrug resistance protein 1-like [K05659; EC 7.6.2.2]
- 109309630: multidrug resistance protein 1-like isoform X1 [K05660]
- 109309643: ATP-binding cassette sub-family B member 5-like [K05660]
- ABCB7 (109313692): ATP-binding cassette sub-family B member 7, mitochondrial [K05662]
- ABCB11 (109323180): bile salt export pump [K05664]
- 109314781: multidrug resistance-associated protein 1 [K05665; EC 7.6.2.3]
- ABCC4 (109306396): multidrug resistance-associated protein 4 isoform X1 [K05673]
- ABCC5 (109308506): multidrug resistance-associated protein 5 isoform X1 [K05668]
- ABCC6 (109314573): multidrug resistance-associated protein 6 isoform X1 [K05669]
- ABCC10 (109319874): multidrug resistance-associated protein 7 isoform X1 [K05674]
- ABCC12 (109310339): multidrug resistance-associated protein 9 [K05672]
- 109305701: multidrug resistance-associated protein 1-like isoform X1 [K05670]
- CFTR (109315988): cystic fibrosis transmembrane conductance regulator [K05031; EC 5.6.1.6]
- ABCC8 (109321393): ATP-binding cassette sub-family C member 8 isoform X1 [K05032]
- ABCC9 (109316391): ATP-binding cassette sub-family C member 9 isoform X1 [K05033]
- ABCD2 (109316000): ATP-binding cassette sub-family D member 2 [K05676; EC 7.6.2.4]
- ABCD3 (109307272): ATP-binding cassette sub-family D member 3 [K05677; EC 7.6.2.4]
- ABCD4 (109321211): ATP-binding cassette sub-family D member 4 isoform X1 [K05678; EC 7.6.2.8]
- ABCG1 (109305847): ATP-binding cassette sub-family G member 1 [K05679]
- ABCG4 (109318065): ATP-binding cassette sub-family G member 4 [K05680]
- 109322317: ATP-binding cassette sub-family G member 2-like isoform X1 [K05681]
- 109322360: ATP-binding cassette sub-family G member 2-like [K05681]
- 109324310: ATP-binding cassette sub-family G member 2-like [K05681]
- ABCG5 (109319659): ATP-binding cassette sub-family G member 5 [K05683]
- ABCG8 (109319660): ATP-binding cassette sub-family G member 8 [K05684]
